Organism: Phyllobacterium myrsinacearum. Proteins placed by automatic annotation (unreviewed entries).

Sub-pathway: 2,5-dioxopentanoate from D-glucarate
Step 2 of 2: 5-dehydro-4-deoxyglucarate dehydratase (EC 4.2.1.41). Genes: FHW16_003397 (A0A839EN36)
  5-dehydro-4-deoxy-D-glucarate + H(+) = 2,5-dioxopentanoate + CO2 + H2O [RHEA:24608]

Pathway: D-glucarate degradation (carbohydrate acid metabolism) in Phyllobacterium myrsinacearum.
